Organism: Arabidopsis thaliana
Source: MapMan bin assignment (PLAZA 5.0)

Genes assigned to this bin (1):
- SCO2 (protein disulfide isomerase)

MapMan bin: Protein modification > cysteine disulfide formation > chloroplast > protein disulfide isomerase (SCO2/CYO1)
Identifier: 18.12.2.3
Parent bin: Protein modification > cysteine disulfide formation > chloroplast
